Fatty acid elongation in Lelliottia amnigena
Subsystem of Lelliottia_amnigena_S20_bc20_testmultiplegenomes (TheMEMOLab/SalmonMicrobialGenomeAtlas_SMGA), a genome-scale metabolic model of Lelliottia amnigena. It holds 14 reactions and 18 genes.
The model file names no subsystems; reactions are grouped by the subsystem or pathway that their identifiers have in BiGG, VMH, KEGG or MetaCyc, so a group may be only a fragment of its pathway.

1. butanoyl CoA acetyl CoA C butanoyltransferase, EC 2.3.1.16, 2.3.1.9
   Acetyl-CoA + Butanoyl-CoA <-> CoA + 3-Oxohexanoyl-CoA  (cytosol)
   Genes: (Lelliottia_amnigena_S20_bc20__testmultiplegenomes.RAST.CDS.3956 or Lelliottia_amnigena_S20_bc20__testmultiplegenomes.RAST.CDS.1083 or Lelliottia_amnigena_S20_bc20__testmultiplegenomes.RAST.CDS.3957 or Lelliottia_amnigena_S20_bc20__testmultiplegenomes.RAST.CDS.1084) or (Lelliottia_amnigena_S20_bc20__testmultiplegenomes.RAST.CDS.2800 or Lelliottia_amnigena_S20_bc20__testmultiplegenomes.RAST.CDS.2801)

2. S hydroxyhexanoyl CoA NAD plus oxidoreductase, EC 1.1.1.211, 1.1.1.35
   NAD+ + (S)-3-Hydroxyhexanoyl-CoA <-> H+ + NADH + 3-Oxohexanoyl-CoA  (cytosol)
   Genes: Lelliottia_amnigena_S20_bc20__testmultiplegenomes.RAST.CDS.1086 or Lelliottia_amnigena_S20_bc20__testmultiplegenomes.RAST.CDS.3954 or Lelliottia_amnigena_S20_bc20__testmultiplegenomes.RAST.CDS.1085 or Lelliottia_amnigena_S20_bc20__testmultiplegenomes.RAST.CDS.3952 or Lelliottia_amnigena_S20_bc20__testmultiplegenomes.RAST.CDS.3953 or Lelliottia_amnigena_S20_bc20__testmultiplegenomes.RAST.CDS.3955

3. Palmitoyl CoA hydrolase, EC 3.1.2.2, 3.1.2.22
   H2O + Palmitoyl-CoA (n-C16:0CoA) -> H+ + CoA + Hexadecanoate (n-C16:0)  (cytosol)
   Genes: Lelliottia_amnigena_S20_bc20__testmultiplegenomes.RAST.CDS.165 or Lelliottia_amnigena_S20_bc20__testmultiplegenomes.RAST.CDS.170 or Lelliottia_amnigena_S20_bc20__testmultiplegenomes.RAST.CDS.167 or Lelliottia_amnigena_S20_bc20__testmultiplegenomes.RAST.CDS.166 or Lelliottia_amnigena_S20_bc20__testmultiplegenomes.RAST.CDS.168 or Lelliottia_amnigena_S20_bc20__testmultiplegenomes.RAST.CDS.169

4. Octanoyl CoA acetyl CoA C acyltransferase, EC 2.3.1.16
   Acetyl-CoA + Octanoyl-CoA (n-C8:0CoA) <-> CoA + 3-Oxodecanoyl-CoA  (cytosol)
   Genes: (Lelliottia_amnigena_S20_bc20__testmultiplegenomes.RAST.CDS.3956 or Lelliottia_amnigena_S20_bc20__testmultiplegenomes.RAST.CDS.1083 or Lelliottia_amnigena_S20_bc20__testmultiplegenomes.RAST.CDS.3957 or Lelliottia_amnigena_S20_bc20__testmultiplegenomes.RAST.CDS.1084) or (Lelliottia_amnigena_S20_bc20__testmultiplegenomes.RAST.CDS.1084 or Lelliottia_amnigena_S20_bc20__testmultiplegenomes.RAST.CDS.1083 or Lelliottia_amnigena_S20_bc20__testmultiplegenomes.RAST.CDS.3956 or Lelliottia_amnigena_S20_bc20__testmultiplegenomes.RAST.CDS.3957)

5. myristoyl CoA acetylCoA C myristoyltransferase, EC 2.3.1.155, 2.3.1.16
   Acetyl-CoA + Tetradecanoyl-CoA (n-C14:0CoA) <-> CoA + 3-Oxohexadecanoyl-CoA  (cytosol)
   Genes: Lelliottia_amnigena_S20_bc20__testmultiplegenomes.RAST.CDS.1084 or Lelliottia_amnigena_S20_bc20__testmultiplegenomes.RAST.CDS.1083 or Lelliottia_amnigena_S20_bc20__testmultiplegenomes.RAST.CDS.3956 or Lelliottia_amnigena_S20_bc20__testmultiplegenomes.RAST.CDS.3957

6. S 3 Hydroxydodecanoyl CoA hydro lyase, EC 4.2.1.17, 4.2.1.74
   (S)-3-Hydroxydodecanoyl-CoA <-> H2O + Trans-Dodec-2-enoyl-CoA  (cytosol)
   Genes: Lelliottia_amnigena_S20_bc20__testmultiplegenomes.RAST.CDS.1086 or Lelliottia_amnigena_S20_bc20__testmultiplegenomes.RAST.CDS.3954 or Lelliottia_amnigena_S20_bc20__testmultiplegenomes.RAST.CDS.3952 or Lelliottia_amnigena_S20_bc20__testmultiplegenomes.RAST.CDS.3953 or Lelliottia_amnigena_S20_bc20__testmultiplegenomes.RAST.CDS.3955 or Lelliottia_amnigena_S20_bc20__testmultiplegenomes.RAST.CDS.1085

7. S 3 Hydroxyhexadecanoyl CoA hydro lyase, EC 4.2.1.17, 4.2.1.74
   (S)-3-Hydroxyhexadecanoyl-CoA <-> H2O + Trans-Hexadec-2-enoyl-CoA  (cytosol)
   Genes: Lelliottia_amnigena_S20_bc20__testmultiplegenomes.RAST.CDS.3954 or Lelliottia_amnigena_S20_bc20__testmultiplegenomes.RAST.CDS.1086 or Lelliottia_amnigena_S20_bc20__testmultiplegenomes.RAST.CDS.3955 or Lelliottia_amnigena_S20_bc20__testmultiplegenomes.RAST.CDS.3953 or Lelliottia_amnigena_S20_bc20__testmultiplegenomes.RAST.CDS.3952 or Lelliottia_amnigena_S20_bc20__testmultiplegenomes.RAST.CDS.1085

8. S 3 Hydroxytetradecanoyl CoA hydro lyase, EC 4.2.1.17, 4.2.1.74
   (S)-3-Hydroxytetradecanoyl-CoA <-> H2O + Trans-Tetradec-2-enoyl-CoA  (cytosol)
   Genes: Lelliottia_amnigena_S20_bc20__testmultiplegenomes.RAST.CDS.1085 or Lelliottia_amnigena_S20_bc20__testmultiplegenomes.RAST.CDS.3953 or Lelliottia_amnigena_S20_bc20__testmultiplegenomes.RAST.CDS.3955 or Lelliottia_amnigena_S20_bc20__testmultiplegenomes.RAST.CDS.3952 or Lelliottia_amnigena_S20_bc20__testmultiplegenomes.RAST.CDS.3954 or Lelliottia_amnigena_S20_bc20__testmultiplegenomes.RAST.CDS.1086

9. Decanoyl CoA acetyl CoA C acyltransferase, EC 2.3.1.16
   Acetyl-CoA + Decanoyl-CoA (n-C10:0CoA) <-> CoA + 3-Oxododecanoyl-CoA  (cytosol)
   Genes: (Lelliottia_amnigena_S20_bc20__testmultiplegenomes.RAST.CDS.1084 or Lelliottia_amnigena_S20_bc20__testmultiplegenomes.RAST.CDS.3957 or Lelliottia_amnigena_S20_bc20__testmultiplegenomes.RAST.CDS.1083 or Lelliottia_amnigena_S20_bc20__testmultiplegenomes.RAST.CDS.3956) or (Lelliottia_amnigena_S20_bc20__testmultiplegenomes.RAST.CDS.3957 or Lelliottia_amnigena_S20_bc20__testmultiplegenomes.RAST.CDS.3956 or Lelliottia_amnigena_S20_bc20__testmultiplegenomes.RAST.CDS.1083 or Lelliottia_amnigena_S20_bc20__testmultiplegenomes.RAST.CDS.1084)

10. S Hydroxydecanoyl CoA hydro lyase, EC 4.2.1.17, 4.2.1.74
   (S)-3-Hydroxydecanoyl-CoA <-> H2O + Trans-Dec-2-enoyl-CoA  (cytosol)
   Genes: Lelliottia_amnigena_S20_bc20__testmultiplegenomes.RAST.CDS.3952 or Lelliottia_amnigena_S20_bc20__testmultiplegenomes.RAST.CDS.3955 or Lelliottia_amnigena_S20_bc20__testmultiplegenomes.RAST.CDS.3953 or Lelliottia_amnigena_S20_bc20__testmultiplegenomes.RAST.CDS.1085 or Lelliottia_amnigena_S20_bc20__testmultiplegenomes.RAST.CDS.1086 or Lelliottia_amnigena_S20_bc20__testmultiplegenomes.RAST.CDS.3954

11. S Hydroxyoctanoyl CoA hydro lyase, EC 4.2.1.17, 4.2.1.74
   (S)-3-Hydroxyoctanoyl-CoA <-> H2O + Trans-Oct-2-enoyl-CoA  (cytosol)
   Genes: Lelliottia_amnigena_S20_bc20__testmultiplegenomes.RAST.CDS.1086 or Lelliottia_amnigena_S20_bc20__testmultiplegenomes.RAST.CDS.3954 or Lelliottia_amnigena_S20_bc20__testmultiplegenomes.RAST.CDS.3952 or Lelliottia_amnigena_S20_bc20__testmultiplegenomes.RAST.CDS.3955 or Lelliottia_amnigena_S20_bc20__testmultiplegenomes.RAST.CDS.3953 or Lelliottia_amnigena_S20_bc20__testmultiplegenomes.RAST.CDS.1085

12. Hexanoyl CoA acetyl CoA C acyltransferase, EC 2.3.1.16
   Acetyl-CoA + Hexanoyl-CoA (n-C6:0CoA) <-> CoA + 3-Oxooctanoyl-CoA  (cytosol)
   Genes: Lelliottia_amnigena_S20_bc20__testmultiplegenomes.RAST.CDS.3957 or Lelliottia_amnigena_S20_bc20__testmultiplegenomes.RAST.CDS.1083 or Lelliottia_amnigena_S20_bc20__testmultiplegenomes.RAST.CDS.3956 or Lelliottia_amnigena_S20_bc20__testmultiplegenomes.RAST.CDS.1084

13. S Hydroxyhexanoyl CoA hydro lyase, EC 4.2.1.-, 4.2.1.17, 4.2.1.74
   (S)-3-Hydroxyhexanoyl-CoA <-> H2O + Trans-Hex-2-enoyl-CoA  (cytosol)
   Genes: Lelliottia_amnigena_S20_bc20__testmultiplegenomes.RAST.CDS.3954 or Lelliottia_amnigena_S20_bc20__testmultiplegenomes.RAST.CDS.1086 or Lelliottia_amnigena_S20_bc20__testmultiplegenomes.RAST.CDS.3955 or Lelliottia_amnigena_S20_bc20__testmultiplegenomes.RAST.CDS.3953 or Lelliottia_amnigena_S20_bc20__testmultiplegenomes.RAST.CDS.3952 or Lelliottia_amnigena_S20_bc20__testmultiplegenomes.RAST.CDS.1085

14. Lauroyl CoA acetyl CoA C acyltransferase, EC 2.3.1.16
   Acetyl-CoA + Dodecanoyl-CoA (n-C12:0CoA) <-> CoA + 3-Oxotetradecanoyl-CoA  (cytosol)
   Genes: (Lelliottia_amnigena_S20_bc20__testmultiplegenomes.RAST.CDS.1084 or Lelliottia_amnigena_S20_bc20__testmultiplegenomes.RAST.CDS.1083 or Lelliottia_amnigena_S20_bc20__testmultiplegenomes.RAST.CDS.3956 or Lelliottia_amnigena_S20_bc20__testmultiplegenomes.RAST.CDS.3957) or (Lelliottia_amnigena_S20_bc20__testmultiplegenomes.RAST.CDS.3956 or Lelliottia_amnigena_S20_bc20__testmultiplegenomes.RAST.CDS.1083 or Lelliottia_amnigena_S20_bc20__testmultiplegenomes.RAST.CDS.3957 or Lelliottia_amnigena_S20_bc20__testmultiplegenomes.RAST.CDS.1084)